A KEGG organism pathway
Organism: Billgrantia sulfidoxydans (Prokaryotes > Bacteria > other Gammaproteobacteria > Billgrantia)
Genes are placed on KEGG's reference pathway by orthology. The organism may not use every step.

Genes:
  HNO51_02005: 16S ribosomal RNA [K01977]
  HNO51_14150: 16S ribosomal RNA [K01977]
  HNO51_18450: 16S ribosomal RNA [K01977]
  HNO51_19550: 16S ribosomal RNA [K01977]
  HNO51_02025: 23S ribosomal RNA [K01980]
  HNO51_14135: 23S ribosomal RNA [K01980]
  HNO51_18430: 23S ribosomal RNA [K01980]
  HNO51_19530: 23S ribosomal RNA [K01980]
  rrf (HNO51_02030): 5S ribosomal RNA [K01985]
  rrf (HNO51_14130): 5S ribosomal RNA [K01985]
  rrf (HNO51_18425): 5S ribosomal RNA [K01985]
  rrf (HNO51_19525): 5S ribosomal RNA [K01985]
  rpsA (HNO51_11650): 30S ribosomal protein S1 [K02945]
  rpsB (HNO51_02500): 30S ribosomal protein S2 [K02967]
  rpsC (HNO51_18295): 30S ribosomal protein S3 [K02982]
  rpsD (HNO51_18205): 30S ribosomal protein S4 [K02986]
  rpsE (HNO51_18240): 30S ribosomal protein S5 [K02988]
  rpsF (HNO51_04650): 30S ribosomal protein S6 [K02990]
  rpsG (HNO51_18345): 30S ribosomal protein S7 [K02992]
  rpsH (HNO51_18255): 30S ribosomal protein S8 [K02994]
  rpsI (HNO51_13190): 30S ribosomal protein S9 [K02996]
  rpsJ (HNO51_18330): 30S ribosomal protein S10 [K02946]
  rpsK (HNO51_18210): 30S ribosomal protein S11 [K02948]
  rpsL (HNO51_18350): 30S ribosomal protein S12 [K02950]
  rpsM (HNO51_18215): 30S ribosomal protein S13 [K02952]
  rpsN (HNO51_18260): 30S ribosomal protein S14 [K02954]
  rpsO (HNO51_19680): 30S ribosomal protein S15 [K02956]
  rpsP (HNO51_02215): 30S ribosomal protein S16 [K02959]
  rpsQ (HNO51_18280): 30S ribosomal protein S17 [K02961]
  rpsR (HNO51_04655): 30S ribosomal protein S18 [K02963]
  rpsS (HNO51_18305): 30S ribosomal protein S19 [K02965]
  rpsT (HNO51_18060): 30S ribosomal protein S20 [K02968]
  rpsU (HNO51_04890): 30S ribosomal protein S21 [K02970]
  rplA (HNO51_18375): 50S ribosomal protein L1 [K02863]
  rplB (HNO51_18310): 50S ribosomal protein L2 [K02886]
  rplC (HNO51_18325): 50S ribosomal protein L3 [K02906]
  rplD (HNO51_18320): 50S ribosomal protein L4 [K02926]
  rplE (HNO51_18265): 50S ribosomal protein L5 [K02931]
  rplF (HNO51_18250): 50S ribosomal protein L6 [K02933]
  rplI (HNO51_04665): 50S ribosomal protein L9 [K02939]
  rplJ (HNO51_18370): 50S ribosomal protein L10 [K02864]
  rplK (HNO51_18380): 50S ribosomal protein L11 [K02867]
  rplL (HNO51_18365): 50S ribosomal protein L7/L12 [K02935]
  rplM (HNO51_13195): 50S ribosomal protein L13 [K02871]
  rplN (HNO51_18275): 50S ribosomal protein L14 [K02874]
  rplO (HNO51_18230): 50S ribosomal protein L15 [K02876]
  rplP (HNO51_18290): 50S ribosomal protein L16 [K02878]
  rplQ (HNO51_18195): 50S ribosomal protein L17 [K02879]
  rplR (HNO51_18245): 50S ribosomal protein L18 [K02881]
  rplS (HNO51_02230): 50S ribosomal protein L19 [K02884]
  rplT (HNO51_11145): 50S ribosomal protein L20 [K02887]
  rplU (HNO51_18080): 50S ribosomal protein L21 [K02888]
  rplV (HNO51_18300): 50S ribosomal protein L22 [K02890]
  rplW (HNO51_18315): 50S ribosomal protein L23 [K02892]
  rplX (HNO51_18270): 50S ribosomal protein L24 [K02895]
  HNO51_13540: 50S ribosomal protein L25/general stress protein Ctc [K02897]
  rpmA (HNO51_18075): 50S ribosomal protein L27 [K02899]
  rpmB (HNO51_02390): 50S ribosomal protein L28 [K02902]
  rpmC (HNO51_18285): 50S ribosomal protein L29 [K02904]
  rpmD (HNO51_18235): 50S ribosomal protein L30 [K02907]
  rpmE (HNO51_02705): 50S ribosomal protein L31 [K02909]
  rpmF (HNO51_07625): 50S ribosomal protein L32 [K02911]
  rpmG (HNO51_02395): 50S ribosomal protein L33 [K02913]
  rpmH (HNO51_20875): 50S ribosomal protein L34 [K02914]
  rpmI (HNO51_11150): 50S ribosomal protein L35 [K02916]
  rpmJ (HNO51_18220): 50S ribosomal protein L36 [K02919]

This pathway is Ribosome - Billgrantia sulfidoxydans.
KEGG pathway hsx03010
Class: Genetic Information Processing > Translation
